Pyruvate metabolism - Brachybacterium halotolerans subsp. kimchii
KEGG pathway bhh00620
Organism: Brachybacterium halotolerans subsp. kimchii (Prokaryotes > Bacteria > Actinomycetota > Brachybacterium)
Genes are placed on KEGG's reference pathway by orthology. The organism may not use every step.
Class: Metabolism > Carbohydrate metabolism

[Pyruvate oxidation, pyruvate => acetyl-CoA (module M00307, complete in this genome)]
(1) Pyruvate + Thiamin diphosphate => 2-(alpha-Hydroxyethyl)thiamine diphosphate. Pyruvate + Thiamin diphosphate <=> 2-(alpha-Hydroxyethyl)thiamine diphosphate + CO2 (R00014, EC 1.2.4.1). Catalysed by pyruvate dehydrogenase E1 component: aceE (Bra3105_01930).
(2) 2-(alpha-Hydroxyethyl)thiamine diphosphate + Enzyme N6-(lipoyl)lysine <=> [Dihydrolipoyllysine-residue acetyltransferase] S-acetyldihydrolipoyllysine + Thiamin diphosphate (R03270, EC 1.2.4.1). Catalysed by pyruvate dehydrogenase E1 component: aceE.
(3) [Dihydrolipoyllysine-residue acetyltransferase] S-acetyldihydrolipoyllysine <=> Acetyl-CoA + Enzyme N6-(dihydrolipoyl)lysine. Acetyl-CoA + Enzyme N6-(dihydrolipoyl)lysine <=> CoA + [Dihydrolipoyllysine-residue acetyltransferase] S-acetyldihydrolipoyllysine (R02569, EC 2.3.1.12). Catalysed by pyruvate dehydrogenase E2 component (dihydrolipoyllysine-residue acetyltransferase): sucB (Bra3105_02095).
* Alternative to steps 1-3: Pyruvate => Acetyl-CoA. Pyruvate + CoA + NAD+ <=> Acetyl-CoA + CO2 + NADH + H+ (R00209, EC 1.2.1.104). Catalysed by pyruvate dehydrogenase E1 component: aceE; dihydrolipoyl dehydrogenase: lpdA (Bra3105_02100); pyruvate dehydrogenase E2 component (dihydrolipoyllysine-residue acetyltransferase): sucB.
(4) Enzyme N6-(dihydrolipoyl)lysine <=> Enzyme N6-(lipoyl)lysine. Enzyme N6-(dihydrolipoyl)lysine + NAD+ <=> Enzyme N6-(lipoyl)lysine + NADH + H+ (R07618, EC 1.8.1.4). Catalysed by dihydrolipoyl dehydrogenase: lpdA.

[Phosphate acetyltransferase-acetate kinase pathway, acetyl-CoA => acetate (module M00579, complete in this genome)]
(1) Acetyl-CoA <=> Acetyl phosphate. Acetyl-CoA + Orthophosphate <=> CoA + Acetyl phosphate (R00230, EC 2.3.1.8). Catalysed by phosphate acetyltransferase: pta (Bra3105_15380).
(2) Acetyl phosphate <=> Acetate. ATP + Acetate <=> ADP + Acetyl phosphate (R00315, EC 2.7.2.1). Catalysed by acetate kinase: Bra3105_15375.

[C4-dicarboxylic acid cycle, NADP - malic enzyme type (module M00172, partly present)]
(1) Phosphoenolpyruvate => Oxaloacetate. Orthophosphate + Oxaloacetate <=> H2O + Phosphoenolpyruvate + CO2 (R00345, EC 4.1.1.31). Catalysed by phosphoenolpyruvate carboxylase: ppc (Bra3105_14595).
(2) Oxaloacetate <=> (S)-Malate. Reaction R00343. No gene is listed for this step.
(3) (S)-Malate <=> Pyruvate + CO2. Reaction R00216. No gene is listed for this step.
(4) Pyruvate <=> Phosphoenolpyruvate. ATP + Pyruvate + Orthophosphate <=> AMP + Phosphoenolpyruvate + Diphosphate (R00206, EC 2.7.9.1). Catalysed by pyruvate, orthophosphate dikinase: ppdK (Bra3105_07190).

[Further reactions]
* Pyruvate <=> Phosphoenolpyruvate. ATP + Pyruvate + H2O <=> AMP + Phosphoenolpyruvate + Orthophosphate (R00199, EC 2.7.9.2). Catalysed by pyruvate, water dikinase: ppsA (Bra3105_14845).
* Phosphoenolpyruvate => Pyruvate. ATP + Pyruvate <=> ADP + Phosphoenolpyruvate (R00200, EC 2.7.1.40). Catalysed by pyruvate kinase: pyk (Bra3105_02865).
* Acetyl phosphate => Acetate. Acetyl phosphate + H2O <=> Acetate + Orthophosphate (R00317, EC 3.6.1.7). Catalysed by acylphosphatase: Bra3105_16760.
* Acetate <=> Acetyl adenylate. ATP + Acetate <=> Diphosphate + Acetyl adenylate (R00316, EC 6.2.1.1). Catalysed by acetyl-CoA synthetase: acs (Bra3105_04090), acs (Bra3105_14770).
* Acetyl adenylate <=> Acetyl-CoA. Acetyl adenylate + CoA <=> AMP + Acetyl-CoA (R00236, EC 6.2.1.1). Catalysed by acetyl-CoA synthetase: acs.
* Acetyl-CoA => Acetoacetyl-CoA. 2 Acetyl-CoA <=> CoA + Acetoacetyl-CoA (R00238, EC 2.3.1.9). Catalysed by acetyl-CoA C-acetyltransferase: Bra3105_12660, Bra3105_16095.
* (S)-Malate <=> Pyruvate. (S)-Malate + NAD+ <=> Pyruvate + CO2 + NADH + H+ (R00214, EC 1.1.1.38). Catalysed by malate dehydrogenase (oxaloacetate-decarboxylating): Bra3105_18025.
* Pyruvate => Acetate. Pyruvate + Ubiquinone + H2O <=> Acetate + Ubiquinol + CO2 (R03145, EC 1.2.5.1). Catalysed by pyruvate dehydrogenase (quinone): Bra3105_09725.
* Acetyl-CoA => Malonyl-CoA. ATP + Acetyl-CoA + HCO3- <=> ADP + Orthophosphate + Malonyl-CoA (R00742, EC 6.4.1.2). Catalysed by acetyl-CoA/propionyl-CoA/long-chain acyl-CoA carboxylase, biotin carboxylase, biotin carboxyl carrier protein: Bra3105_17220.
* Acetyl-CoA => alpha-Isopropylmalate. alpha-Isopropylmalate + CoA <=> Acetyl-CoA + 3-Methyl-2-oxobutanoic acid + H2O (R01213, EC 2.3.3.13). Catalysed by 2-isopropylmalate synthase: leuA (Bra3105_01775).
* Pyruvate <=> (R)-Lactate. (R)-Lactate + Quinone <=> Pyruvate + Hydroquinone (R11591, EC 1.1.5.12). Catalysed by D-lactate dehydrogenase (quinone): dld (Bra3105_02045), dld (Bra3105_11575).
* (R)-Lactate <=> Pyruvate. (R)-Lactate + NAD+ <=> Pyruvate + NADH + H+ (R00704, EC 1.1.1.28). Catalysed by D-lactate dehydrogenase (quinone): dld.
* Phosphoenolpyruvate => Pyruvate. Nucleoside triphosphate + Pyruvate <=> NDP + Phosphoenolpyruvate (R02320, EC 2.7.1.40). Catalysed by pyruvate kinase: pyk.
* (S)-Malate <=> Fumarate. (S)-Malate <=> Fumarate + H2O (R01082, EC 4.2.1.2). Catalysed by fumarate hydratase, class II: Bra3105_16305.
* (S)-Malate <=> Oxaloacetate. (S)-Malate + FAD <=> Oxaloacetate + FADH2 (R01257, EC 1.1.5.4). Catalysed by malate dehydrogenase (quinone): Bra3105_03945.
* (S)-Lactate => Pyruvate. (S)-Lactate + 2 Ferricytochrome c <=> Pyruvate + 2 Ferrocytochrome c + 2 H+ (R00196, EC 1.1.2.3). Catalysed by L-lactate dehydrogenase (cytochrome): Bra3105_11680, Bra3105_10025.
* (S)-Lactate <=> Pyruvate. (S)-Lactate + NAD+ <=> Pyruvate + NADH + H+ (R00703, EC 1.1.1.27). Catalysed by L-lactate dehydrogenase: Bra3105_07060.
* Ethanol <=> Acetaldehyde. Ethanol + NADP+ <=> Acetaldehyde + NADPH + H+ (R00746, EC 1.1.1.2). Catalysed by alcohol dehydrogenase (NADP+): Bra3105_01225.
* Acetaldehyde <=> Acetate. Acetaldehyde + NAD+ + H2O <=> Acetate + NADH + H+ (R00710, EC 1.2.1.3). Catalysed by aldehyde dehydrogenase (NAD+): Bra3105_11990.
* Acetaldehyde <=> Acetate. Acetaldehyde + NADP+ + H2O <=> Acetate + NADPH + H+ (R00711, EC 1.2.1.-). Catalysed by aldehyde dehydrogenase: Bra3105_08770.
* Ethanol <=> Acetaldehyde. Ethanol + NAD+ <=> Acetaldehyde + NADH + H+ (R00754, EC 1.1.1.1). Catalysed by alcohol dehydrogenase: Bra3105_13025.

[Modules complete in this genome]
* Phosphate acetyltransferase-acetate kinase pathway, acetyl-CoA => acetate (M00579)
* Pyruvate oxidation, pyruvate => acetyl-CoA (M00307)
